One subsystem of EMBL GEMs Amphibacillus xylanus NBRC 15112, a genome-scale metabolic model of Amphibacillus xylanus NBRC 15112: 4 reactions and 4 genes.
The model file names no subsystems; reactions are grouped by the subsystem or pathway that their identifiers have in BiGG, VMH, KEGG or MetaCyc, so a group may be only a fragment of its pathway.

1. Citrate synthase, EC 2.3.3.3
   Acetyl-CoA + H2O + Oxaloacetate → Citrate + CoA + H+  (cytosol)
   Genes: WP_015009672.1

2. Aconitase, EC 4.2.1.3
   Citrate ⇌ Isocitrate  (cytosol)
   Genes: WP_015010095.1

3. Isocitrate dehydrogenase (NADP), EC 1.1.1.42
   Isocitrate + NADP+ ⇌ 2-Oxoglutarate + CO2 + NADPH  (cytosol)
   Genes: WP_015009673.1

4. Fumarase, EC 4.2.1.2
   Fumarate + H2O ⇌ L-Malate  (cytosol)
   Genes: WP_015010567.1

Subsystem: Citric Acid Cycle